Purine catabolism in Anaerostipes hadrus ERR1022376
Subsystem of AGORA2 Anaerostipes hadrus ERR1022376, a genome-scale metabolic model of Anaerostipes hadrus ERR1022376, version 2.01. It holds 7 reactions and 10 genes.

- 5-amino-1-(5-phospho-D-ribosyl)imidazole-4-carboxylate + proton -> 5-amino-1-(5-phospho-D-ribosyl)imidazole + Carbon dioxide in the cytosol. 5aizc decarboxylase (EC 4.1.1.21), encoded by (unknown gene and (ERR1022376.contigs.RAST.CDS.4335 or ERR1022376.contigs.RAST.CDS.3210)) or (ERR1022376.contigs.RAST.CDS.4335 or ERR1022376.contigs.RAST.CDS.3210).
- 2-deoxyadenosine + hydrogenphosphate <-> 2-Deoxy-D-ribose 1-phosphate + Adenine in the cytosol. Purine-Nucleoside Phosphorylase (Deoxyadenosine) (EC 2.4.2.1), encoded by ERR1022376.contigs.RAST.CDS.4880 or ERR1022376.contigs.RAST.CDS.1896 or ERR1022376.contigs.RAST.CDS.55 or ERR1022376.contigs.RAST.CDS.2019.
- Deoxyguanosine + hydrogenphosphate <-> 2-Deoxy-D-ribose 1-phosphate + Guanine in the cytosol. Purine-Nucleoside Phosphorylase (Deoxyguanosine) (EC 2.4.2.1, 2.4.2.4), encoded by ERR1022376.contigs.RAST.CDS.1896 or ERR1022376.contigs.RAST.CDS.4880 or ERR1022376.contigs.RAST.CDS.2019 or ERR1022376.contigs.RAST.CDS.55.
- Deoxyinosine + hydrogenphosphate <-> 2-Deoxy-D-ribose 1-phosphate + Hypoxanthine in the cytosol. Purine-Nucleoside Phosphorylase (Deoxyinosine) (EC 2.4.2.1, 2.4.2.4), encoded by ERR1022376.contigs.RAST.CDS.55 or ERR1022376.contigs.RAST.CDS.2019 or ERR1022376.contigs.RAST.CDS.4880 or ERR1022376.contigs.RAST.CDS.1896.
- Inosine + hydrogenphosphate <-> Hypoxanthine + alpha-D-Ribose 1-phosphate in the cytosol. Purine-Nucleoside Phosphorylase (Inosine) (EC 2.4.2.1, 2.4.2.15), encoded by ERR1022376.contigs.RAST.CDS.4880 or ERR1022376.contigs.RAST.CDS.1896 or ERR1022376.contigs.RAST.CDS.55 or ERR1022376.contigs.RAST.CDS.2019.
- Guanosine + hydrogenphosphate <-> Guanine + alpha-D-Ribose 1-phosphate in the cytosol. Purine-Nucleoside Phosphorylase (Guanosine) (EC 2.4.2.1, 2.4.2.15), encoded by ERR1022376.contigs.RAST.CDS.55 or ERR1022376.contigs.RAST.CDS.2019 or ERR1022376.contigs.RAST.CDS.4880 or ERR1022376.contigs.RAST.CDS.1896.
- Diphosphate + Xanthosine 5-phosphate <-> 5-Phospho-alpha-D-ribose 1-diphosphate + Xanthine in the cytosol. Xanthine phosphoribosyltransferase, reversible (EC 2.4.2.22, 2.4.2.8), encoded by (ERR1022376.contigs.RAST.CDS.1520 or ERR1022376.contigs.RAST.CDS.561) or (ERR1022376.contigs.RAST.CDS.1182 or ERR1022376.contigs.RAST.CDS.4943).

Genes: ERR1022376.contigs.RAST.CDS.4335, ERR1022376.contigs.RAST.CDS.3210, ERR1022376.contigs.RAST.CDS.4880, ERR1022376.contigs.RAST.CDS.1896, ERR1022376.contigs.RAST.CDS.55, ERR1022376.contigs.RAST.CDS.2019, ERR1022376.contigs.RAST.CDS.1520, ERR1022376.contigs.RAST.CDS.561, ERR1022376.contigs.RAST.CDS.1182, ERR1022376.contigs.RAST.CDS.4943